Complement and coagulation cascades - Monodelphis domestica (gray short-tailed opossum)
KEGG pathway mdo04610
Organism: Monodelphis domestica (gray short-tailed opossum) (Eukaryotes > Animals > Mammals > Didelphimorphia)
Genes are placed on KEGG's reference pathway by orthology. The organism may not use every step.
Class: Organismal Systems > Immune system

The complement system is a proteolytic cascade in blood plasma and a mediator of innate immunity, a nonspecific defense mechanism against pathogens. There are three pathways of complement activation: the classical pathway, the lectin pathway, and the alternative pathway. All of these pathways generate a crucial enzymatic activity that, in turn, generates the effector molecules of complement. The main consequences of complement activation are the opsonization of pathogens, the recruitment of inflammatory and immunocompetent cells, and the direct killing of pathogens. Blood coagulation is another series of proenzyme-to-serine protease conversions, culminating the formation of thrombin, the enzyme responsible for the conversion of soluble fibrinogen to the insoluble fibrin clot. Protease-activated receptors, such as those activated by thrombin, are members of G protein-coupled receptors and function as a mediator of innate immunity. The kallikrein-kinin system is an endogenous metabolic cascade, triggering of which results in the release of vasoactive kinins (bradykinin-related peptides). Kinin peptides are implicated in many physiological and pathological processes including the regulation of blood pressure and sodium homeostasis, inflammatory processes, and the cardioprotective effects of preconditioning.

## Interactions and regulation (reference wiring, genes placed by orthology)
  Key: -> activation, -| inhibition, => induced expression, =| repressed expression, --- binding, -+- dissociation, ..> indirect effect, -/- lost interaction, ... state change.
  F7 -> Coagulation factor VIIa
  C3/100028784 [C3] -> Complement C3(H2O)
  Complement C3(H2O) -> Complement C3(H2O)/Complement factor Bb
  Complement C3(H2O)/Complement factor Bb -> C3/100028784 [C3]
  C3/100028784 [C3] -> Complement component 3b
  SERPINC1 -| Coagulation factor IXa
  the complex of Coagulation factor IXa + Coagulation factor VIIIa -> F10
  F10 -> Coagulation factor Xa
  the complex of VWF + F8 -> Coagulation factor VIIIa
  SERPINC1/SERPING1 -| Coagulation factor XIa; Coagulation factor XIIa; Plasma kallikrein
  Coagulation factor XIIa -> F11; KLKB1
  F11 -> Coagulation factor XIa
  Coagulation factor XIa -> F9
  F9 -> Coagulation factor IXa
  KLKB1 -> Plasma kallikrein
  Plasma kallikrein -> F12; KNG1; PLG
  F12 -> Coagulation factor XIIa
  KNG1 -> Bradykinin
  Bradykinin -> BDKRB1/BDKRB2
  PLG -> Plasmin
  Plasmin -> C3/100028784 [C3]; C5
  C3/100028784 [C3] -> C3a anaphylatoxin
  C3a anaphylatoxin -> C3AR1
  C5 -> Complement component 5b; C5a anaphylatoxin
  C5a anaphylatoxin -> C5AR1
  SERPING1 -| C1QA group (C1QA, C1QB, C1QC, C1R, C1RL, C1S); the complex of 100016460 [MBL] + MASP1/MASP2
  C1QA group -> C4A; C2
  C4A -> Complement component 4b/Complement component 2a
  Complement component 4b/Complement component 2a -> C3/100028784 [C3]
  C2 -> Complement component 4b/Complement component 2a
  the complex of 100016460 [MBL] + MASP1/MASP2 -> C4A; C2
  TFPI -| Coagulation factor VIIa; Coagulation factor Xa
  the complex of F3 + Coagulation factor VIIa -> F10
  the complex of Coagulation factor Xa + Coagulation factor Va -> F2
  F2 -> Thrombin
  Thrombin -> FGA/FGB/FGG; F13A1/F13B; F2R; F2RL2/100015541 [F2RL3]/100015642 [F2RL3]; CPB2; C3/100028784 [C3]; C5
  F13A1/F13B -> Coagulation factor XIIIa
  CPB2 -| Plasmin
  FGA/FGB/FGG -> Fibrin
  F5 -> Coagulation factor Va
  Complement component 3b -> Complement component 3b/Complement factor Bb
  Complement component 3b/Complement factor Bb -> C3/100028784 [C3]
  SERPINC1 -| Coagulation factor Xa
  the complex of Thrombin + THBD + PROCR -> PROC
  PROC -> APC
  APC -| SERPINE1/SERPINB2/SERPINE2
  APC -> F2R
  SERPINE1/SERPINB2/SERPINE2 -| PLAT; PLAU
  PLAU -> PLG; PLAUR
  PLAT -> PLG
  the complex of APC + PROS1 -| Coagulation factor Va; Coagulation factor VIIIa
  A2M -| PLAU
  SERPING1 -| PLAU
  the complex of C4BPA group (C4BPA, C4BPB, 103093588 [C4BPA], 103094472 [CD46]) + CFI -> Complement component 4b
  Complement component 4b/Complement component 2a/Complement component 3b -> C5
  Complement component 3b/Complement factor Bb -> C5
  the complex of CFI + CFH/103094472 [CD46] -> Complement component 3b
  Complement component 3b -> VSIG4
  SERPINC1/SERPIND1/SERPINE2 -| Thrombin
  A2M -| Thrombin
  A2M -| Plasmin
  SERPINF2/SERPINE2/SERPING1 -| Plasmin
  CD59 -| Complement component 5b
  CFI -> Complement iC3b
  Complement iC3b -> VSIG4; 100020467 [CR2]/100619118 [CR2]/103095206 [CR2]; ITGAM/ITGB2/100016833 [ITGAM]; ITGAX/ITGB2
  Complement component 3d -> 100020467 [CR2]/100619118 [CR2]/103095206 [CR2]
  CLU -| Complement component 5b
  VTN -| the complex of C6 group (C6, C7, C8A, C8B, C8G, C9) + Complement component 5b

## Genes
  CPB2 (100016398): carboxypeptidase B2 [K01300; EC 3.4.17.20]
  F2 (100015821): coagulation factor II, thrombin [K01313; EC 3.4.21.5]
  F10 (100022394): coagulation factor X [K01314; EC 3.4.21.6]
  PLG (100028030): plasminogen [K01315; EC 3.4.21.7]
  F7 (100022420): coagulation factor VII [K01320; EC 3.4.21.21]
  F9 (100012394): coagulation factor IX [K01321; EC 3.4.21.22]
  F11 (100013939): coagulation factor XI [K01323; EC 3.4.21.27]
  KLKB1 (100013981): kallikrein B, plasma (Fletcher factor) 1 [K01324; EC 3.4.21.34]
  F12 (100031953): coagulation factor XII [K01328; EC 3.4.21.38]
  C1R (100016799): complement C1r [K01330; EC 3.4.21.41]
  C1RL (100016836): complement C1r subcomponent-like protein [K01330; EC 3.4.21.41]
  C1S (100016766): complement C1s [K01331; EC 3.4.21.42]
  C2 (100025443): complement C2 [K01332; EC 3.4.21.43]
  CFI (100010034): complement factor I [K01333; EC 3.4.21.45]
  CFB (107648882): complement factor B [K01335; EC 3.4.21.47]
  PLAT (100033029): plasminogen activator, tissue type [K01343; EC 3.4.21.68]
  PROC (100026692): protein C, inactivator of coagulation factors Va and VIIIa [K01344; EC 3.4.21.69]
  PLAU (100617123): plasminogen activator, urokinase [K01348; EC 3.4.21.73]
  KNG1 (103103071): kininogen 1 [K03898]
  F8 (100023374): coagulation factor VIII [K03899]
  VWF (100014453): von Willebrand factor [K03900]
  F3 (100032892): coagulation factor III, tissue factor [K03901]
  F5 (100019396): coagulation factor V (proaccelerin, labile factor) [K03902]
  FGA (100024376): fibrinogen alpha chain [K03903]
  FGB (100024397): fibrinogen beta chain [K03904]
  FGG (100024349): fibrinogen gamma chain [K03905]
  F13B (100026534): coagulation factor XIII, B polypeptide [K03906]
  THBD (100033239): thrombomodulin [K03907]
  PROS1 (100030929): protein S [K03908]
  TFPI (100028266): tissue factor pathway inhibitor [K03909]
  A2M (100619502): alpha-2-macroglobulin [K03910]
  SERPINC1 (100021164): serpin family C member 1 [K03911]
  SERPIND1 (103104741): serpin family D member 1 [K03912]
  F2R (100010071): coagulation factor II thrombin receptor [K03914]
  BDKRB1 (100023962): bradykinin receptor B1 [K03915]
  BDKRB2 (100023990): bradykinin receptor B2 [K03916]
  F13A1 (100020636): coagulation factor XIII, A1 polypeptide [K03917; EC 2.3.2.13]
  SERPINE1 (100017921): serpin family E member 1 [K03982]
  SERPINF2 (100619930): serpin family F member 2 [K03983]
  PLAUR (100029145): plasminogen activator, urokinase receptor [K03985]
  C1QA (100025524): complement C1q A chain [K03986]
  C1QB (100029312): complement C1q B chain [K03987]
  C1QC (100025508): complement C1q C chain [K03988]
  C4A (100025543): complement component 4A (Rodgers blood group) [K03989]
  C3 (100020034): complement C3 [K03990]
  100028784: A.superbus venom factor 1-like [K03990]
  100016460: mannose-binding protein A-like [K03991]
  MASP1 (100012016): mannan binding lectin serine peptidase 1 [K03992; EC 3.4.21.-]
  MASP2 (100018957): mannan-binding lectin serine peptidase 2 [K03993; EC 3.4.21.104]
  C5 (100015572): complement C5 [K03994]
  C6 (100018236): complement C6 [K03995]
  C7 (100018307): complement C7 [K03996]
  C8A (100032221): complement C8 alpha chain [K03997]
  C8B (100032214): complement C8 beta chain [K03998]
  C8G (100022339): complement C8 gamma chain [K03999]
  C9 (100019108): complement C9 [K04000]
  SERPING1 (100025478): serpin family G member 1 [K04001]
  C4BPA (100020253): complement component 4 binding protein alpha [K04002]
  103093588: complement component 4 binding protein alpha [K04002]
  C4BPB (100020224): complement component 4 binding protein beta [K04003]
  CFH (100026485): complement factor H-like [K04004]
  CD55 (100020288): CD55 molecule (Cromer blood group) [K04006]
  103094472: membrane cofactor protein-like [K04007]
  CD59 (103098976): CD59 molecule [K04008]
  C3AR1 (100013370): complement C3a receptor 1 [K04009]
  C5AR1 (100020568): complement C5a receptor 1 [K04010]
  100020467: complement receptor type 1-like [K04012]
  100619118: complement receptor type 2-like [K04012]
  103095206: complement receptor type 2-like [K04012]
  F2RL2 (103104200): coagulation factor II thrombin receptor like 2 [K04235]
  100015541: proteinase-activated receptor 4-like [K04236]
  100015642: proteinase-activated receptor 4-like [K04236]
  VTN (100024550): vitronectin [K06251]
  100016833: integrin alpha-M-like [K06461]
  ITGAM (100016871): integrin alpha-M [K06461]
  ITGAX (100016794): integrin alpha-X [K06462]
  ITGB2 (100024596): integrin subunit beta 2 [K06464]
  PROCR (100619860): protein C receptor [K06557]
  SERPINE2 (100015362): serpin family E member 2 [K16643]
  CLU (100030559): clusterin [K17252]
  SERPINB2 (100016995): serpin family B member 2 [K19821]
  VSIG4 (100026631): V-set and immunoglobulin domain-containing protein 4 [K19822]

## Compounds on the reference map, across all species
Fibrin; Bradykinin
